Coenzyme F420 biosynthesis in Haloplanus salinus

Class: Cofactor biosynthesis. Proteins placed by automatic annotation (unreviewed entries).

Member: coenzyme F420-0:L-glutamate ligase (EC 6.3.2.31); coenzyme F420-1:gamma-L-glutamate ligase (EC 6.3.2.34). Genes: cofE (DU504_06450, A0A368N8U6)
  oxidized coenzyme F420-0 + GTP + L-glutamate = oxidized coenzyme F420-1 + GDP + phosphate + H(+) [RHEA:30555]
  oxidized coenzyme F420-1 + GTP + L-glutamate = oxidized coenzyme F420-2 + GDP + phosphate + H(+) [RHEA:30523]
Member: 2-phospho-L-lactate guanylyltransferase (EC 2.7.7.68). Genes: cofC (DU504_10345, A0A368NDM0)
  (2S)-2-phospholactate + GTP + H(+) = (2S)-lactyl-2-diphospho-5'-guanosine + diphosphate [RHEA:63424]
Member: 2-phospho-L-lactate transferase (EC 2.7.8.28). Genes: cofD (DU504_13995, A0A368NDN3)
  (2S)-lactyl-2-diphospho-5'-guanosine + 7,8-didemethyl-8-hydroxy-5-deazariboflavin = oxidized coenzyme F420-0 + GMP + H(+) [RHEA:63444]
Other members. Genes: DU504_03065 (A0A368NF98)
